External stimuli response > toxic compounds > arsenic > vacuolar sequestration > glutathione S-conjugate transporter
Populus trichocarpa, MapMan bin assignment (PLAZA 5.0)

Identifier: 26.7.2.4.1
Parent bin: External stimuli response > toxic compounds > arsenic > vacuolar sequestration

Genes assigned to this bin (4):
LOC7483639, LOC18097456, LOC7485591, LOC18109980
